Organism: Actinomyces slackii. Proteins placed by automatic annotation (unreviewed entries).

Sub-pathway: IMP from 5-formamido-1-(5-phospho-D-ribosyl)imidazole-4-carboxamide
Step 1 of 1: IMP cyclohydrolase (EC 3.5.4.10); phosphoribosylaminoimidazolecarboxamide formyltransferase (EC 2.1.2.3). Genes: purH (NCTC11923_01333, A0A3S5EM74)
  IMP + H2O = 5-formamido-1-(5-phospho-D-ribosyl)imidazole-4-carboxamide [RHEA:18445]
  (6R)-10-formyltetrahydrofolate + 5-amino-1-(5-phospho-beta-D-ribosyl)imidazole-4-carboxamide = 5-formamido-1-(5-phospho-D-ribosyl)imidazole-4-carboxamide + (6S)-5,6,7,8-tetrahydrofolate [RHEA:22192]

Sub-pathway: N(1)-(5-phospho-D-ribosyl)glycinamide from 5-phospho-alpha-D-ribose 1-diphosphate
Step 1 of 2: amidophosphoribosyltransferase (EC 2.4.2.14). Genes: purF (NCTC11923_00900, A0A448KBI3)
  5-phospho-beta-D-ribosylamine + L-glutamate + diphosphate = 5-phospho-alpha-D-ribose 1-diphosphate + L-glutamine + H2O [RHEA:14905]
Step 2 of 2: phosphoribosylamine--glycine ligase (EC 6.3.4.13). Genes: purD (NCTC11923_00146, A0A448K9J5)
  5-phospho-beta-D-ribosylamine + glycine + ATP = N(1)-(5-phospho-beta-D-ribosyl)glycinamide + ADP + phosphate + H(+) [RHEA:17453]

Sub-pathway: N(2)-formyl-N(1)-(5-phospho-D-ribosyl)glycinamide from N(1)-(5-phospho-D-ribosyl)glycinamide (10-formyl THF route)
Step 1 of 1: phosphoribosylglycinamide formyltransferase 1 (EC 2.1.2.2). Genes: purN (NCTC11923_01332, A0A448KCM7)
  N(1)-(5-phospho-beta-D-ribosyl)glycinamide + (6R)-10-formyltetrahydrofolate = N(2)-formyl-N(1)-(5-phospho-beta-D-ribosyl)glycinamide + (6S)-5,6,7,8-tetrahydrofolate + H(+) [RHEA:15053]

Sub-pathway: 5-amino-1-(5-phospho-D-ribosyl)imidazole from N(2)-formyl-N(1)-(5-phospho-D-ribosyl)glycinamide
Step 1 of 2: phosphoribosylformylglycinamidine synthase (EC 6.3.5.3). Genes: purL (NCTC11923_00300, A0A448K9P4), yexA (NCTC11923_00303, A0A448K9U2)
  N(2)-formyl-N(1)-(5-phospho-beta-D-ribosyl)glycinamide + L-glutamine + ATP + H2O = 2-formamido-N(1)-(5-O-phospho-beta-D-ribosyl)acetamidine + L-glutamate + ADP + phosphate + H(+) [RHEA:17129]
Step 1 of 2: phosphoribosylformylglycinamidine synthase (EC 6.3.5.3); glutaminase (EC 3.5.1.2). Genes: purQ (NCTC11923_00302, A0A448K9Q7)
  N(2)-formyl-N(1)-(5-phospho-beta-D-ribosyl)glycinamide + L-glutamine + ATP + H2O = 2-formamido-N(1)-(5-O-phospho-beta-D-ribosyl)acetamidine + L-glutamate + ADP + phosphate + H(+) [RHEA:17129]
  L-glutamine + H2O = L-glutamate + NH4(+) [RHEA:15889]
Step 2 of 2: phosphoribosylformylglycinamidine cyclo-ligase (EC 6.3.3.1). Genes: purM (NCTC11923_00901, A0A3S4UMX4)
  2-formamido-N(1)-(5-O-phospho-beta-D-ribosyl)acetamidine + ATP = 5-amino-1-(5-phospho-beta-D-ribosyl)imidazole + ADP + phosphate + H(+) [RHEA:23032]

Sub-pathway: 5-amino-1-(5-phospho-D-ribosyl)imidazole-4-carboxylate from 5-amino-1-(5-phospho-D-ribosyl)imidazole (N5-CAIR route)
Step 1 of 2: 5-(carboxyamino)imidazole ribonucleotide synthase (EC 6.3.4.18). Genes: purK (NCTC11923_02588, A0A448KG88)
  5-amino-1-(5-phospho-beta-D-ribosyl)imidazole + hydrogencarbonate + ATP = 5-carboxyamino-1-(5-phospho-D-ribosyl)imidazole + ADP + phosphate + 2 H(+) [RHEA:19317]
Step 2 of 2: 5-(carboxyamino)imidazole ribonucleotide mutase (EC 5.4.99.18). Genes: purE (NCTC11923_02587, A0A3S4SRC4)
  5-carboxyamino-1-(5-phospho-D-ribosyl)imidazole + H(+) = 5-amino-1-(5-phospho-D-ribosyl)imidazole-4-carboxylate [RHEA:13193]

Sub-pathway: 5-amino-1-(5-phospho-D-ribosyl)imidazole-4-carboxamide from 5-amino-1-(5-phospho-D-ribosyl)imidazole-4-carboxylate
Step 1 of 2: phosphoribosylaminoimidazolesuccinocarboxamide synthase (EC 6.3.2.6). Genes: purC (NCTC11923_00306, A0A448K9V6)
  5-amino-1-(5-phospho-D-ribosyl)imidazole-4-carboxylate + L-aspartate + ATP = (2S)-2-[5-amino-1-(5-phospho-beta-D-ribosyl)imidazole-4-carboxamido]succinate + ADP + phosphate + 2 H(+) [RHEA:22628]
Step 2 of 2: adenylosuccinate lyase (EC 4.3.2.2). Genes: purB (NCTC11923_00475, A0A448KAA2)
  N(6)-(1,2-dicarboxyethyl)-AMP = fumarate + AMP [RHEA:16853]
  (2S)-2-[5-amino-1-(5-phospho-beta-D-ribosyl)imidazole-4-carboxamido]succinate = 5-amino-1-(5-phospho-beta-D-ribosyl)imidazole-4-carboxamide + fumarate [RHEA:23920]

Sub-pathway: formate from 10-formyl-5,6,7,8-tetrahydrofolate
Step 1 of 1: formyltetrahydrofolate deformylase (EC 3.5.1.10). Genes: purU (NCTC11923_01183, A0A3S4ST95)
  (6R)-10-formyltetrahydrofolate + H2O = (6S)-5,6,7,8-tetrahydrofolate + formate + H(+) [RHEA:19833]

Pathway: IMP biosynthesis via de novo pathway (purine metabolism) in Actinomyces slackii.
